A KEGG organism pathway
Organism: Edwardsiella ictaluri (Prokaryotes > Bacteria > Enterobacteria > Edwardsiella)
The steps and any description are KEGG's general ones. This genome's genes are matched to them by orthology.

## Reaction sequence 1
Step 1: Chorismate <=> Isochorismate (R01717, EC 5.4.4.2). Catalysed by menaquinone-specific isochorismate synthase: NT01EI_2651.
Step 2: Isochorismate => 2-Succinyl-5-enolpyruvyl-6-hydroxy-3-cyclohexene-1-carboxylate. Isochorismate + 2-Oxoglutarate <=> 2-Succinyl-5-enolpyruvyl-6-hydroxy-3-cyclohexene-1-carboxylate + CO2 (R08165, EC 2.2.1.9). Catalysed by 2-succinyl-5-enolpyruvyl-6-hydroxy-3-cyclohexene-1-carboxylate synthase: NT01EI_2650.
Step 3: 2-Succinyl-5-enolpyruvyl-6-hydroxy-3-cyclohexene-1-carboxylate => (1R,6R)-6-Hydroxy-2-succinylcyclohexa-2,4-diene-1-carboxylate. 2-Succinyl-5-enolpyruvyl-6-hydroxy-3-cyclohexene-1-carboxylate <=> (1R,6R)-6-Hydroxy-2-succinylcyclohexa-2,4-diene-1-carboxylate + Pyruvate (R08166, EC 4.2.99.20). Catalysed by 2-succinyl-6-hydroxy-2,4-cyclohexadiene-1-carboxylate synthase: NT01EI_2649.
Step 4: (1R,6R)-6-Hydroxy-2-succinylcyclohexa-2,4-diene-1-carboxylate => 2-Succinylbenzoate. 2-Succinylbenzoate + H2O <=> (1R,6R)-6-Hydroxy-2-succinylcyclohexa-2,4-diene-1-carboxylate (R04031, EC 4.2.1.113). Catalysed by o-succinylbenzoate synthase: NT01EI_2647.
Step 5: 2-Succinylbenzoate => 2-Succinylbenzoyl-CoA. ATP + 2-Succinylbenzoate + CoA <=> AMP + Diphosphate + 2-Succinylbenzoyl-CoA (R04030, EC 6.2.1.26). Catalysed by o-succinylbenzoate---CoA ligase: NT01EI_2646.
Step 6: 2-Succinylbenzoyl-CoA <=> 1,4-Dihydroxy-2-naphthoyl-CoA. 2-Succinylbenzoyl-CoA <=> 1,4-Dihydroxy-2-naphthoyl-CoA + H2O (R07263, EC 4.1.3.36). Catalysed by naphthoate synthase: NT01EI_2648.
Step 7: 1,4-Dihydroxy-2-naphthoyl-CoA => 1,4-Dihydroxy-2-naphthoate. 1,4-Dihydroxy-2-naphthoyl-CoA + H2O <=> 1,4-Dihydroxy-2-naphthoate + CoA (R07262, EC 3.1.2.28). Catalysed by 1,4-dihydroxy-2-naphthoyl-CoA hydrolase: NT01EI_1923.
Step 8: 1,4-Dihydroxy-2-naphthoate + all-trans-Polyprenyl diphosphate => Demethylmenaquinol. all-trans-Polyprenyl diphosphate + 1,4-Dihydroxy-2-naphthoate <=> Demethylmenaquinol + Diphosphate + CO2 (R10757, EC 2.5.1.74). Catalysed by 1,4-dihydroxy-2-naphthoate polyprenyltransferase: NT01EI_3797.
Step 9: Demethylmenaquinol => Menaquinol. Demethylmenaquinol + S-Adenosyl-L-methionine <=> Menaquinol + S-Adenosyl-L-homocysteine (R09736, EC 2.1.1.163). Catalysed by demethylmenaquinone methyltransferase / 2-methoxy-6-polyprenyl-1,4-benzoquinol methylase: NT01EI_0140.

## Reaction sequence 2
Step 1: Chorismate <=> 4-Hydroxybenzoate. 4-Hydroxybenzoate + Pyruvate <=> Chorismate (R01302, EC 4.1.3.40). Catalysed by chorismate lyase: NT01EI_0222.
Step 2: 4-Hydroxybenzoate + all-trans-Polyprenyl diphosphate => 4-Hydroxy-3-polyprenylbenzoate. all-trans-Polyprenyl diphosphate + 4-Hydroxybenzoate <=> 4-Hydroxy-3-polyprenylbenzoate + Diphosphate (R05000, EC 2.5.1.39). Catalysed by 4-hydroxybenzoate polyprenyltransferase: NT01EI_0223.
Step 3: 4-Hydroxy-3-polyprenylbenzoate => 2-Polyprenylphenol. 2-Polyprenylphenol + CO2 <=> 4-Hydroxy-3-polyprenylbenzoate (R04985, EC 4.1.1.98). Catalysed by 4-hydroxy-3-polyprenylbenzoate decarboxylase: NT01EI_0150; flavin prenyltransferase: NT01EI_2712.
Step 4: 2-Polyprenylphenol => 2-Polyprenyl-6-hydroxyphenol. 2-Polyprenylphenol + NADPH + H+ + Oxygen <=> 2-Polyprenyl-6-hydroxyphenol + NADP+ + H2O (R08768, EC 1.14.13.240). Catalysed by 2-polyprenylphenol 6-hydroxylase: NT01EI_3354.
Step 5: 2-Polyprenyl-6-hydroxyphenol => 2-Polyprenyl-6-methoxyphenol. 2-Polyprenyl-6-hydroxyphenol + S-Adenosyl-L-methionine <=> 2-Polyprenyl-6-methoxyphenol + S-Adenosyl-L-homocysteine (R08769, EC 2.1.1.222). Catalysed by 2-polyprenyl-6-hydroxyphenyl methylase / 3-demethylubiquinone-9 3-methyltransferase: NT01EI_2631.
Step 6: 2-Polyprenyl-6-methoxyphenol => 2-Methoxy-6-all-trans-polyprenyl-1,4-benzoquinol. 2-Polyprenyl-6-methoxyphenol + Oxygen <=> 2-Methoxy-6-all-trans-polyprenyl-1,4-benzoquinol + H2O (R12658, EC 1.14.13.-). Catalysed by 2-octaprenyl-6-methoxyphenol hydroxylase: NT01EI_3355.
Step 7: 2-Methoxy-6-all-trans-polyprenyl-1,4-benzoquinol => 5-Methoxy-2-methyl-3-(all-trans-polyprenyl)benzene-1,4-diol. S-Adenosyl-L-methionine + 2-Methoxy-6-all-trans-polyprenyl-1,4-benzoquinol <=> S-Adenosyl-L-homocysteine + 5-Methoxy-2-methyl-3-(all-trans-polyprenyl)benzene-1,4-diol (R09737, EC 2.1.1.201). Catalysed by demethylmenaquinone methyltransferase / 2-methoxy-6-polyprenyl-1,4-benzoquinol methylase: NT01EI_0140.
Step 8: 5-Methoxy-2-methyl-3-(all-trans-polyprenyl)benzene-1,4-diol => 3-Demethylubiquinol. 5-Methoxy-2-methyl-3-(all-trans-polyprenyl)benzene-1,4-diol + Reduced acceptor + Oxygen <=> 3-Demethylubiquinol + Acceptor + H2O (R12067, EC 1.14.99.60). Catalysed by 3-demethoxyubiquinol 3-hydroxylase: NT01EI_2922.
Step 9: 3-Demethylubiquinol => Ubiquinol. S-Adenosyl-L-methionine + 3-Demethylubiquinol <=> S-Adenosyl-L-homocysteine + Ubiquinol (R12657, EC 2.1.1.64). Catalysed by 2-polyprenyl-6-hydroxyphenyl methylase / 3-demethylubiquinone-9 3-methyltransferase: NT01EI_2631.

## Reaction sequence 3
Step 1: Chorismate <=> 4-Hydroxybenzoate. Reaction R01302 (NT01EI_0222), as in step 1 of reaction sequence 2.
Step 2: 4-Hydroxybenzoate + all-trans-Polyprenyl diphosphate => 4-Hydroxy-3-polyprenylbenzoate. Reaction R05000 (NT01EI_0223), as in step 2 of reaction sequence 2.
Step 3: 4-Hydroxy-3-polyprenylbenzoate => 2-Polyprenylphenol. Reaction R04985 (NT01EI_0150, NT01EI_2712), as in step 3 of reaction sequence 2.
Step 4: 2-Polyprenylphenol => 2-Polyprenyl-6-hydroxyphenol. 2-Polyprenylphenol + Prephenate + Acceptor <=> 2-Polyprenyl-6-hydroxyphenol + Phenylpyruvate + CO2 + Reduced acceptor (R13439, EC 1.97.1.15). Catalysed by 2-(all-trans-polyprenyl)phenol 6-hydroxylase (prephenate) UbiU: NT01EI_0479; 2-(all-trans-polyprenyl)phenol 6-hydroxylase (prephenate) UbiV: NT01EI_0478.
Step 5: 2-Polyprenyl-6-hydroxyphenol => 2-Polyprenyl-6-methoxyphenol. Reaction R08769 (NT01EI_2631), as in step 5 of reaction sequence 2.
Step 6: 2-Polyprenyl-6-methoxyphenol => 2-Methoxy-6-all-trans-polyprenyl-1,4-benzoquinol. 2-Polyprenyl-6-methoxyphenol + Prephenate + Acceptor <=> 2-Methoxy-6-all-trans-polyprenyl-1,4-benzoquinol + Phenylpyruvate + CO2 + Reduced acceptor (R13440, EC 1.97.1.15). Catalysed by 2-(all-trans-polyprenyl)phenol 6-hydroxylase (prephenate) UbiU: NT01EI_0479; 2-(all-trans-polyprenyl)phenol 6-hydroxylase (prephenate) UbiV: NT01EI_0478.
Step 7: 2-Methoxy-6-all-trans-polyprenyl-1,4-benzoquinol => 5-Methoxy-2-methyl-3-(all-trans-polyprenyl)benzene-1,4-diol. Reaction R09737 (NT01EI_0140), as in step 7 of reaction sequence 2.
Step 8: 5-Methoxy-2-methyl-3-(all-trans-polyprenyl)benzene-1,4-diol => 3-Demethylubiquinol. 5-Methoxy-2-methyl-3-(all-trans-polyprenyl)benzene-1,4-diol + Prephenate + Acceptor <=> 3-Demethylubiquinol + Phenylpyruvate + CO2 + Reduced acceptor (R13441, EC 1.97.1.15). Catalysed by 2-(all-trans-polyprenyl)phenol 6-hydroxylase (prephenate) UbiU: NT01EI_0479; 2-(all-trans-polyprenyl)phenol 6-hydroxylase (prephenate) UbiV: NT01EI_0478.
Step 9: 3-Demethylubiquinol => Ubiquinol. Reaction R12657 (NT01EI_2631), as in step 9 of reaction sequence 2.

## Further reactions
* Phylloquinone => Phylloquinol. Phylloquinone + NADH + H+ <=> Phylloquinol + NAD+ (R03816, EC 1.6.5.2). Catalysed by NAD(P)H dehydrogenase (quinone): NT01EI_2636.
* Links 2-Polyprenyl-3-methyl-6-methoxy-1,4-benzoquinone and 2-Polyprenyl-3-methyl-5-hydroxy-6-methoxy-1,4-benzoquinone. 2-Polyprenyl-3-methyl-6-methoxy-1,4-benzoquinone + Reduced acceptor + Oxygen <=> 2-Polyprenyl-3-methyl-5-hydroxy-6-methoxy-1,4-benzoquinone + Acceptor + H2O (R08775, EC 1.14.13.-). Catalysed by 3-demethoxyubiquinol 3-hydroxylase: NT01EI_2922.
* Menaquinone => Menaquinol. Menaquinone + H+ + NADH <=> Menaquinol + NAD+ (R02964, EC 1.6.5.2). Catalysed by NAD(P)H dehydrogenase (quinone): NT01EI_2636.
* 2-Polyprenyl-6-methoxyphenol + Oxygen <=> 2-Polyprenyl-6-methoxy-1,4-benzoquinone + H2O (R08773, EC 1.14.13.-). Catalysed by 2-octaprenyl-6-methoxyphenol hydroxylase: NT01EI_3355.
* 2-Polyprenyl-6-methoxy-1,4-benzoquinone + S-Adenosyl-L-methionine <=> 2-Polyprenyl-3-methyl-6-methoxy-1,4-benzoquinone + S-Adenosyl-L-homocysteine (R08774). Catalysed by demethylmenaquinone methyltransferase / 2-methoxy-6-polyprenyl-1,4-benzoquinol methylase: NT01EI_0140.

## Other genes on the map
* NT01EI_0480: SCP-2 sterol transfer family protein [K24843]

## Compounds on the reference map, across all species
L-Tyrosine; 4-Hydroxybenzoate; p-Coumaroyl-CoA; Chorismate; Geranyl diphosphate; Geranylgeranyl diphosphate; Ubiquinol; trans-Cinnamate; Homogentisate; 4-Coumarate; Menaquinone; Isochorismate; 3-(4-Hydroxyphenyl)pyruvate; Phylloquinone; alpha-Tocopherol; gamma-Tocopherol; 2-Succinylbenzoate; 4-Hydroxybenzoyl-CoA; 2-Succinylbenzoyl-CoA; Phylloquinol; 1,4-Dihydroxy-2-naphthoate; (R)-3-(4-Hydroxyphenyl)lactate; 4-(beta-D-Glucosyloxy)benzoate; all-trans-Nonaprenyl diphosphate; Phytyl diphosphate; 2-Polyprenylphenol; (1R,6R)-6-Hydroxy-2-succinylcyclohexa-2,4-diene-1-carboxylate; Menaquinol; all-trans-Polyprenyl diphosphate; 4-Hydroxy-3-polyprenylbenzoate; Vitamin K1 epoxide; Spirodilactone; Geranylhydroquinone; 2-Phytyl-1,4-naphthoquinone; delta-Tocopherol; beta-Tocopherol; alpha-Tocotrienol; beta-Tocotrienol; gamma-Tocotrienol; delta-Tocotrienol; 1,4-Dihydroxy-2-naphthoyl-CoA; 2-Methyl-6-phytylquinol; 2,3-Dimethyl-5-phytylquinol; 2-Succinyl-5-enolpyruvyl-6-hydroxy-3-cyclohexene-1-carboxylate; Plastoquinol-9; Futalosine; Dehypoxanthine futalosine; Cyclic dehypoxanthine futalosine; 1,4-Dihydroxy-6-naphthoate; Shikonin; 2-Polyprenyl-6-hydroxyphenol; 2-Polyprenyl-6-methoxyphenol; 3,4-Dihydroxy-5-polyprenylbenzoate; 3-Methoxy-4-hydroxy-5-polyprenylbenzoate; 2-Methyl-6-solanyl-1,4-benzoquinol; Geranyl-hydroxybenzoate; 3''-Hydroxy-geranylhydroquinone; Deoxyshikonin; Dihydroechinofuran; Dihydroshikonofuran; Demethylmenaquinol; 2-Methoxy-6-all-trans-polyprenyl-1,4-benzoquinol; 5-Methoxy-2-methyl-3-(all-trans-polyprenyl)benzene-1,4-diol; 2,3-Epoxymenaquinone; 6-Geranylgeranyl-2-methylbenzene-1,4-diol; 6-Geranylgeranyl-2,3-dimethylbenzene-1,4-diol; 3-[(1-Carboxyvinyl)oxy]benzoate; 6-Amino-6-deoxyfutalosine; Demethylphylloquinol; 3-Demethylubiquinol; 2-Carboxy-1,4-naphthoquinone

The pathway described above: Ubiquinone and other terpenoid-quinone biosynthesis - Edwardsiella ictaluri
KEGG pathway eic00130
Class: Metabolism > Metabolism of cofactors and vitamins

Ubiquinone (UQ), also called coenzyme Q, and plastoquinone (PQ) are electron carriers in oxidative phosphorylation and photosynthesis, respectively. The quinoid nucleus of ubiquinone is derived from the shikimate pathway; 4-hydroxybenzoate is directly formed from chorismate in bacteria, while it can be formed from either chorismate or tyrosine in yeast. The following biosynthesis of terpenoid moiety involves reactions of prenylation, decarboxylation, and three hydroxylations alternating with three methylations. The order of these reactions are somewhat different between bacteria and yeast. Phylloquinone (vitamin K1), menaquinone (vitamin K2), and tocopherol (vitamin E) are fat-soluble vitamins. Phylloquinone is a compound present in all photosynthetic plants serving as a cofactor for photosystem I-mediated electron transport. Menaquinone is an obligatory component of the electron-transfer pathway in bacteria.

## Modules complete in this genome
* Menaquinone biosynthesis, chorismate (+ polyprenyl-PP) => menaquinol (M00116)
* Ubiquinone biosynthesis, prokaryotes, chorismate (+ polyprenyl-PP) => ubiquinol (M00117)
* Ubiquinone biosynthesis, O2-independent, prokaryotes, chorismate (+ polyprenyl-PP) => ubiquinol (M00989)

## Related pathways
* Oxidative phosphorylation; Phenylalanine, tyrosine and tryptophan biosynthesis; Terpenoid backbone biosynthesis
